Organism: Corynebacterium terpenotabidum Y-11. Proteins placed by automatic annotation (unreviewed entries).

Member: UDP-glucose 4-epimerase (EC 5.1.3.2). Genes: A606_06330 (S4XK27)
  UDP-alpha-D-glucose = UDP-alpha-D-galactose [RHEA:22168]

Pathway: galactose metabolism (carbohydrate metabolism) in Corynebacterium terpenotabidum Y-11.
